# Glycolysis / Gluconeogenesis - Methylocystis hydrogenophila
KEGG pathway msc00010
Organism: Methylocystis hydrogenophila (Prokaryotes > Bacteria > Alphaproteobacteria > Methylocystis)
The steps and any description are KEGG's general ones. This genome's genes are matched to them by orthology.
Class: Metabolism > Carbohydrate metabolism

Gluconeogenesis, oxaloacetate => fructose-6P (module M00003, complete in this genome)
1. Oxaloacetate => Phosphoenolpyruvate. ATP + Oxaloacetate <=> ADP + Phosphoenolpyruvate + CO2 (R00341, EC 4.1.1.49). Catalysed by phosphoenolpyruvate carboxykinase (ATP): BN69_1008.
2. Phosphoenolpyruvate <=> 2-Phospho-D-glycerate. 2-Phospho-D-glycerate <=> Phosphoenolpyruvate + H2O (R00658, EC 4.2.1.11). Catalysed by enolase 1/2/3: eno (BN69_2963).
3. 2-Phospho-D-glycerate <=> 3-Phospho-D-glycerate (R01518, EC 5.4.2.11). Catalysed by 2,3-bisphosphoglycerate-dependent phosphoglycerate mutase: gpmA (BN69_0311); 2,3-bisphosphoglycerate-dependent phosphoglycerate mutase: BN69_2031.
4. 3-Phospho-D-glycerate <=> 3-Phospho-D-glyceroyl phosphate. ATP + 3-Phospho-D-glycerate <=> ADP + 3-Phospho-D-glyceroyl phosphate (R01512, EC 2.7.2.3). Catalysed by phosphoglycerate kinase: pgk (BN69_2284).
5. 3-Phospho-D-glyceroyl phosphate <=> D-Glyceraldehyde 3-phosphate. D-Glyceraldehyde 3-phosphate + Orthophosphate + NAD+ <=> 3-Phospho-D-glyceroyl phosphate + NADH + H+ (R01061, EC 1.2.1.12). Catalysed by glyceraldehyde 3-phosphate dehydrogenase (phosphorylating): BN69_2283.
6. D-Glyceraldehyde 3-phosphate <=> Glycerone phosphate (R01015, EC 5.3.1.1). Catalysed by triosephosphate isomerase (TIM): tpiA (BN69_3512).
7. Glycerone phosphate + D-Glyceraldehyde 3-phosphate <=> D-Fructose 1,6-bisphosphate. D-Fructose 1,6-bisphosphate <=> Glycerone phosphate + D-Glyceraldehyde 3-phosphate (R01068, EC 4.1.2.13). Catalysed by fructose-bisphosphate aldolase, class II: BN69_2555.
8. D-Fructose 1,6-bisphosphate => D-Fructose 6-phosphate. D-Fructose 1,6-bisphosphate + H2O <=> D-Fructose 6-phosphate + Orthophosphate (R00762, EC 3.1.3.11). Catalysed by fructose-1,6-bisphosphatase II / sedoheptulose-1,7-bisphosphatase: BN69_0102.

Pyruvate oxidation, pyruvate => acetyl-CoA (module M00307, complete in this genome)
1. Pyruvate + Thiamin diphosphate => 2-(alpha-Hydroxyethyl)thiamine diphosphate. Pyruvate + Thiamin diphosphate <=> 2-(alpha-Hydroxyethyl)thiamine diphosphate + CO2 (R00014, EC 1.2.4.1). Catalysed by pyruvate dehydrogenase E1 component subunit alpha: BN69_0324; pyruvate dehydrogenase E1 component subunit beta: BN69_0323.
2. 2-(alpha-Hydroxyethyl)thiamine diphosphate + Enzyme N6-(lipoyl)lysine <=> [Dihydrolipoyllysine-residue acetyltransferase] S-acetyldihydrolipoyllysine + Thiamin diphosphate (R03270, EC 1.2.4.1). Catalysed by pyruvate dehydrogenase E1 component subunit alpha: BN69_0324; pyruvate dehydrogenase E1 component subunit beta: BN69_0323.
3. [Dihydrolipoyllysine-residue acetyltransferase] S-acetyldihydrolipoyllysine <=> Acetyl-CoA + Enzyme N6-(dihydrolipoyl)lysine. Acetyl-CoA + Enzyme N6-(dihydrolipoyl)lysine <=> CoA + [Dihydrolipoyllysine-residue acetyltransferase] S-acetyldihydrolipoyllysine (R02569, EC 2.3.1.12). Catalysed by pyruvate dehydrogenase E2 component (dihydrolipoyllysine-residue acetyltransferase): BN69_0322.
  Alternative to steps 1-3: Pyruvate => Acetyl-CoA. Pyruvate + CoA + NAD+ <=> Acetyl-CoA + CO2 + NADH + H+ (R00209, EC 1.2.1.104). Catalysed by pyruvate dehydrogenase E1 component subunit alpha: BN69_0324; pyruvate dehydrogenase E1 component subunit beta: BN69_0323; dihydrolipoyl dehydrogenase: BN69_0961, BN69_2982; pyruvate dehydrogenase E2 component (dihydrolipoyllysine-residue acetyltransferase): BN69_0322.
4. Enzyme N6-(dihydrolipoyl)lysine <=> Enzyme N6-(lipoyl)lysine. Enzyme N6-(dihydrolipoyl)lysine + NAD+ <=> Enzyme N6-(lipoyl)lysine + NADH + H+ (R07618, EC 1.8.1.4). Catalysed by dihydrolipoyl dehydrogenase: BN69_0961, BN69_2982.

Glycolysis (Embden-Meyerhof pathway), glucose => pyruvate (module M00001, partly present)
1. alpha-D-Glucose => alpha-D-Glucose 6-phosphate. Reaction R01786 or R02189 or R09085. No gene is listed for this step.
2. alpha-D-Glucose 6-phosphate <=> D-Fructose 6-phosphate (R13199, EC 5.3.1.9). Catalysed by glucose-6-phosphate isomerase: pgi (BN69_3623).
3. D-Fructose 6-phosphate => D-Fructose 1,6-bisphosphate. ATP + D-Fructose 6-phosphate <=> ADP + D-Fructose 1,6-bisphosphate (R00756, EC 2.7.1.11). Catalysed by ATP-dependent phosphofructokinase / diphosphate-dependent phosphofructokinase: BN69_0769.
4. D-Fructose 1,6-bisphosphate <=> Glycerone phosphate + D-Glyceraldehyde 3-phosphate. Reaction R01068 (BN69_2555), as in step 7 of module M00003.
5. Glycerone phosphate <=> D-Glyceraldehyde 3-phosphate. Reaction R01015 (tpiA), as in step 6 of module M00003.
6. D-Glyceraldehyde 3-phosphate <=> 3-Phospho-D-glyceroyl phosphate. Reaction R01061 (BN69_2283), as in step 5 of module M00003.
7. 3-Phospho-D-glyceroyl phosphate <=> 3-Phospho-D-glycerate. Reaction R01512 (pgk), as in step 4 of module M00003.
8. 3-Phospho-D-glycerate <=> 2-Phospho-D-glycerate. Reaction R01518 (gpmA, BN69_2031), as in step 3 of module M00003.
9. 2-Phospho-D-glycerate <=> Phosphoenolpyruvate. Reaction R00658 (eno), as in step 2 of module M00003.
10. Phosphoenolpyruvate => Pyruvate. ATP + Pyruvate <=> ADP + Phosphoenolpyruvate (R00200, EC 2.7.1.40). Catalysed by pyruvate kinase: BN69_3565.

Further reactions
  alpha-D-Glucose 6-phosphate <=> beta-D-Glucose 6-phosphate (R02739, EC 5.3.1.9). Catalysed by glucose-6-phosphate isomerase: pgi.
  alpha-D-Glucose 6-phosphate <=> beta-D-Fructose 6-phosphate (R02740, EC 5.3.1.9). Catalysed by glucose-6-phosphate isomerase: pgi.
  D-Fructose 6-phosphate <=> D-Fructose 1,6-bisphosphate. Diphosphate + D-Fructose 6-phosphate <=> Orthophosphate + D-Fructose 1,6-bisphosphate (R00764, EC 2.7.1.90). Catalysed by ATP-dependent phosphofructokinase / diphosphate-dependent phosphofructokinase: BN69_0769.
  Pyruvate <=> Phosphoenolpyruvate. ATP + Pyruvate + H2O <=> AMP + Phosphoenolpyruvate + Orthophosphate (R00199, EC 2.7.9.2). Catalysed by pyruvate, water dikinase: BN69_0981.
  Pyruvate <=> Phosphoenolpyruvate. ATP + Pyruvate + Orthophosphate <=> AMP + Phosphoenolpyruvate + Diphosphate (R00206, EC 2.7.9.1). Catalysed by pyruvate, orthophosphate dikinase: ppdK (BN69_1147).
  Acetate => Acetyl-CoA. ATP + Acetate + CoA <=> AMP + Diphosphate + Acetyl-CoA (R00235, EC 6.2.1.1). Catalysed by acetyl-CoA synthetase: acsA (BN69_2196).
  Acetaldehyde <=> Acetate. Acetaldehyde + NADP+ + H2O <=> Acetate + NADPH + H+ (R00711, EC 1.2.1.-). Catalysed by aldehyde dehydrogenase: BN69_1577.
  Ethanol <=> Acetaldehyde. Ethanol + NAD+ <=> Acetaldehyde + NADH + H+ (R00754, EC 1.1.1.1). Catalysed by alcohol dehydrogenase, propanol-preferring: BN69_0762.
  D-Glucose 1-phosphate <=> alpha-D-Glucose 6-phosphate (R00959, EC 5.4.2.2). Catalysed by phosphoglucomutase: BN69_2936; phosphomannomutase / phosphoglucomutase: BN69_3458.
  Ethanol <=> Acetaldehyde. Ethanol + 2 Ferricytochrome cL <=> Acetaldehyde + 2 Ferrocytochrome cL + 2 H+ (R09127, EC 1.1.2.7). Catalysed by methanol dehydrogenase (cytochrome c) subunit 1: mxaF (BN69_2570); methanol dehydrogenase (cytochrome c) subunit 2: BN69_2573.

Modules complete in this genome
  Glycolysis, core module involving three-carbon compounds (M00002)
  Gluconeogenesis, oxaloacetate => fructose-6P (M00003)
  Pyruvate oxidation, pyruvate => acetyl-CoA (M00307)
